EMBL GEMs Spirochaeta thermophila DSM 6578: Xylan Metabolism
Organism: Spirochaeta thermophila DSM 6578
6 reactions and 6 genes.
The model file names no subsystems; reactions are grouped by the subsystem or pathway that their identifiers have in BiGG, VMH, KEGG or MetaCyc, so a group may be only a fragment of its pathway.

1. Alpha-glucuronidase, de-branching xylan (GLCURS1)
   H2O + Xylan (4 backbone units, 1 glcur side chain) <=> D-Glucuronate + Xylotetraose  (cytosol)
   Genes: WP_014625125.1 or WP_014625129.1

2. Exo-xylosidase (XYLOS1)
   3 H2O + Xylotetraose <=> 4 D-Xylose  (cytosol)
   Genes: WP_014624419.1 or WP_014625124.1

3. Exo-xylosidase (XYLOS2)
   2 H2O + Xylotriose <=> 3 D-Xylose  (cytosol)
   Genes: WP_014624419.1 or WP_014625124.1

4. Exo-xylosidase (XYLOS3)
   H2O + Xylobiose <=> 2 D-Xylose  (cytosol)
   Genes: WP_014624419.1 or WP_014625124.1

5. Xylanase (endo-acting) (extracellular) (XYL2e)
   H2O + Xylan (12 backbone units, 3 glcur side chain) => Xylan (4 backbone units, 1 glcur side chain) + Xylan (8 backbone units, 2 glcur side chain)  (extracellular space)
   Genes: WP_014624369.1 or WP_014624924.1

6. Xylanase (endo-acting) (extracellular) (XYLe)
   H2O + Xylan (8 backbone units, 2 glcur side chain) => 2 Xylan (4 backbone units, 1 glcur side chain)  (extracellular space)
   Genes: WP_014624369.1 or WP_014624924.1

Genes: WP_014625125.1, WP_014625129.1, WP_014624369.1, WP_014624924.1, WP_014624419.1, WP_014625124.1